Clusters of the STRING functional association network
Organism: Lechevalieria fradiae
Each line gives the genes, then the name.

SDF37399.1 (Peptide/nickel transport system ATP-binding protein); SDF37421.1 (Peptide/nickel transport system ATP-binding protein); SDF37443.1 (Peptide/nickel transport system permease protein); SDF37472.1 (Peptide/nickel transport system permease protein); SDF37488.1 (Peptide/nickel transport system substrate-binding protein) -> Mixed, incl. Nickel cation transport, and ABC transporter type 1, GsiC-like, N-terminal domain
SDF40897.1 (Helix-turn-helix domain-containing protein); SDF40914.1 (Helix-turn-helix domain-containing protein); SDF40938.1 (Short-chain dehydrogenase); SDF40953.1 (NADP-dependent 3-hydroxy acid dehydrogenase YdfG); SDF78498.1 (Transcriptional regulator, TetR family); SDF78522.1 (3-oxoacyl-[acyl-carrier protein] reductase); SDF78550.1 (NADP-dependent 3-hydroxy acid dehydrogenase YdfG); SDF78974.1 (Helix-turn-helix domain-containing protein); SDF78992.1 (4-oxalocrotonate tautomerase); SDF79010.1 (NAD(P)-dependent dehydrogenase, short-chain alcohol dehydrogenase fami); SDF79031.1 (Helix-turn-helix domain-containing protein); SDG46664.1 (Helix-turn-helix domain-containing protein); SDG46685.1 (NADP-dependent 3-hydroxy acid dehydrogenase YdfG) -> Mixed, incl. MmyB-like transcription regulator ligand binding, and Clavulanic acid biosynthesis
SDG47732.1 (Peptide/nickel transport system ATP-binding protein); SDG47747.1 (Peptide/nickel transport system permease protein); SDG47767.1 (Peptide/nickel transport system permease protein); SDG47795.1 (Peptide/nickel transport system ATP-binding protein); SDG47822.1 (Peptide/nickel transport system substrate-binding protein) -> Oligopeptide transport permease C-like, N-terminal domain, and Oligopeptide/dipeptide transporter, C-terminal region
SDF78498.1 (Transcriptional regulator, TetR family); SDF78522.1 (3-oxoacyl-[acyl-carrier protein] reductase); SDF78550.1 (NADP-dependent 3-hydroxy acid dehydrogenase YdfG); SDF78974.1 (Helix-turn-helix domain-containing protein); SDF78992.1 (4-oxalocrotonate tautomerase) -> Mixed, incl. 4-oxalocrotonate tautomerase, and MmyB-like transcription regulator ligand binding
SDG67936.1 (Peptide/nickel transport system ATP-binding protein); SDG67958.1 (Peptide/nickel transport system permease protein); SDG67979.1 (Peptide/nickel transport system permease protein); SDG67995.1 (Peptide/nickel transport system substrate-binding protein); SDG68018.1 (D-amino peptidase) -> Mixed, incl. ABC transporter type 1, GsiC-like, N-terminal domain, and Peptide/nickel binding protein, MppA-type
SDG60997.1 (Peptide/nickel transport system substrate-binding protein); SDG61018.1 (Peptide/nickel transport system permease protein); SDG61032.1 (ABC-type dipeptide/oligopeptide/nickel transport system, ATPase compon); SDG61054.1 (Peptide/nickel transport system ATP-binding protein); SDG61067.1 (Beta-mannosidase); SDG61085.1 (DNA-binding transcriptional regulator, LacI/PurR family) -> Mixed, incl. Chitin catabolic process, and Peptide transport
SDF35027.1 (Peptide/nickel transport system substrate-binding protein); SDF35087.1 (Protein of unknown function); SDF35117.1 (Maleate isomerase); SDF35137.1 (3-oxoacyl-[acyl-carrier protein] reductase); SDF35157.1 (Peptide/nickel transport system permease protein); SDF35175.1 (Peptide/nickel transport system permease protein); SDF35199.1 (Peptide/nickel transport system ATP-binding protein/peptide/nickel tra); SDF35213.1 (Peptide/nickel transport system ATP-binding protein/oligopeptide trans); SDF35242.1 (Pimeloyl-ACP methyl ester carboxylesterase); SDF35261.1 (Crotonobetainyl-CoA:carnitine CoA-transferase CaiB); SDF35283.1 (Kynurenine formamidase); SDF35331.1 (Allantoinase) -> Mostly uncharacterized, incl. Putative cyclase, and Maleate isomerase activity
SDF35087.1 (Protein of unknown function); SDF35117.1 (Maleate isomerase); SDF35137.1 (3-oxoacyl-[acyl-carrier protein] reductase); SDF35242.1 (Pimeloyl-ACP methyl ester carboxylesterase); SDF35283.1 (Kynurenine formamidase); SDF35331.1 (Allantoinase) -> Mixed, incl. Putative cyclase, and Maleate isomerase activity
SDF35027.1 (Peptide/nickel transport system substrate-binding protein); SDF35157.1 (Peptide/nickel transport system permease protein); SDF35175.1 (Peptide/nickel transport system permease protein); SDF35199.1 (Peptide/nickel transport system ATP-binding protein/peptide/nickel tra); SDF35213.1 (Peptide/nickel transport system ATP-binding protein/oligopeptide trans) -> ABC transporter type 1, GsiC-like, N-terminal domain, and Peptide transport
SDG56650.1 (CubicO group peptidase, beta-lactamase class C family); SDG56685.1 (Peptide/nickel transport system substrate-binding protein); SDG56703.1 (Peptide/nickel transport system permease protein); SDG56725.1 (Oligopeptide/dipeptide ABC transporter, ATP-binding protein, C-termina); SDG56741.1 (Peptide/nickel transport system ATP-binding protein); SDG56782.1 (Dipeptidyl aminopeptidase/acylaminoacyl peptidase); SDG56794.1 (Glutamate carboxypeptidase); SDG56814.1 (Predicted acetyltransferase, GNAT superfamily) -> Mixed, incl. Beta-lactamase, and ArgE/DapE/ACY1/CPG2/YscS, conserved site
SDF33387.1 (Putative ABC transport system ATP-binding protein); SDF33402.1 (Macrolide transport system ATP-binding/permease protein); SDF33431.1 (Putative ABC transport system permease protein); SDF31493.1 (Protein of unknown function); SDF31518.1 (Hypothetical protein); SDF61630.1 (CGNR zinc finger domain-containing protein); SDF61647.1 (DNA-binding transcriptional regulator, PadR family); SDF61663.1 (Putative ABC transport system ATP-binding protein); SDF61682.1 (FtsX-like permease family protein); SDF76246.1 (Acyl-homoserine-lactone acylase); SDF76251.1 (Putative ABC transport system permease protein); SDF76276.1 (Putative ABC transport system ATP-binding protein); SDF76289.1 (Histidine kinase); SDF76314.1 (DNA-binding response regulator, NarL/FixJ family, contains REC and HTH); SDF77002.1 (2-polyprenyl-6-methoxyphenol hydroxylase); SDF77025.1 (Protein of unknown function); SDF77047.1 (Helix-turn-helix domain-containing protein); SDF77063.1 (Membrane fusion protein, macrolide-specific efflux system); SDF77080.1 (Putative ABC transport system ATP-binding protein); SDF77100.1 (Putative ABC transport system permease protein); SDF77117.1 (Hypothetical protein); SDF81949.1 (Beta-lactamase class A); SDF92404.1 (Protein of unknown function); SDF93816.1 (Hypothetical protein); SDF97173.1 (DNA-binding transcriptional regulator, MarR family); SDF97198.1 (Putative ABC transport system permease protein); SDF97231.1 (Putative ABC transport system ATP-binding protein); SDF97254.1 (Transcriptional regulator, TetR family); SDG09318.1 (Putative ABC transport system permease protein); SDG09338.1 (Putative ABC transport system ATP-binding protein); SDG09362.1 (Hypothetical protein); SDG21492.1 (Alpha/beta hydrolase fold); SDG21553.1 (Hypothetical protein); SDG21582.1 (Putative peptidoglycan binding domain-containing protein); SDG21594.1 (Putative ABC transport system ATP-binding protein); SDG21626.1 (Putative ABC transport system permease protein); SDG56617.1 (Putative ABC transport system permease protein); SDG56631.1 (Putative ABC transport system ATP-binding protein); SDG84553.1 (Putative ABC transport system permease protein); SDG84571.1 (Putative ABC transport system ATP-binding protein); SDG92617.1 (Hypothetical protein); SDG92643.1 (DNA-binding response regulator, NarL/FixJ family, contains REC and HTH); SDG92662.1 (Signal transduction histidine kinase); SDG92677.1 (Putative ABC transport system ATP-binding protein); SDG92710.1 (Putative ABC transport system permease protein); SDG92727.1 (MT0933-like antitoxin protein); SDG93912.1 (Putative ABC transport system permease protein); SDG93926.1 (Putative ABC transport system ATP-binding protein); SDG93947.1 (Tetratricopeptide repeat-containing protein); SDG93962.1 (Hypothetical protein); SDG90621.1 (Polyketide cyclase / dehydrase and lipid transport); SDG90641.1 (Hypothetical protein); SDG90686.1 (Maleylpyruvate isomerase); SDH01243.1 (Hypothetical protein); SDH01258.1 (Putative peptidoglycan binding domain-containing protein); SDH01284.1 (Putative ABC transport system ATP-binding protein); SDH01306.1 (Putative ABC transport system permease protein); SDH07061.1 (Putative ABC transport system ATP-binding protein); SDH07087.1 (Putative ABC transport system permease protein) -> Mixed, incl. ABC transporter, lipoprotein release, LolD-like, and ABC3 transporter permease protein domain
SDF33387.1 (Putative ABC transport system ATP-binding protein); SDF33402.1 (Macrolide transport system ATP-binding/permease protein); SDF33431.1 (Putative ABC transport system permease protein); SDF76246.1 (Acyl-homoserine-lactone acylase); SDF76251.1 (Putative ABC transport system permease protein); SDF76276.1 (Putative ABC transport system ATP-binding protein); SDF76289.1 (Histidine kinase); SDF76314.1 (DNA-binding response regulator, NarL/FixJ family, contains REC and HTH); SDF77002.1 (2-polyprenyl-6-methoxyphenol hydroxylase); SDF77025.1 (Protein of unknown function); SDF77047.1 (Helix-turn-helix domain-containing protein); SDF77063.1 (Membrane fusion protein, macrolide-specific efflux system); SDF77080.1 (Putative ABC transport system ATP-binding protein); SDF77100.1 (Putative ABC transport system permease protein); SDF77117.1 (Hypothetical protein); SDF81949.1 (Beta-lactamase class A); SDF97173.1 (DNA-binding transcriptional regulator, MarR family); SDF97198.1 (Putative ABC transport system permease protein); SDF97231.1 (Putative ABC transport system ATP-binding protein); SDF97254.1 (Transcriptional regulator, TetR family); SDG09318.1 (Putative ABC transport system permease protein); SDG09338.1 (Putative ABC transport system ATP-binding protein); SDG09362.1 (Hypothetical protein); SDG21492.1 (Alpha/beta hydrolase fold); SDG21553.1 (Hypothetical protein); SDG21582.1 (Putative peptidoglycan binding domain-containing protein); SDG21594.1 (Putative ABC transport system ATP-binding protein); SDG21626.1 (Putative ABC transport system permease protein); SDG56617.1 (Putative ABC transport system permease protein); SDG56631.1 (Putative ABC transport system ATP-binding protein); SDG84553.1 (Putative ABC transport system permease protein); SDG84571.1 (Putative ABC transport system ATP-binding protein); SDG92617.1 (Hypothetical protein); SDG92643.1 (DNA-binding response regulator, NarL/FixJ family, contains REC and HTH); SDG92662.1 (Signal transduction histidine kinase); SDG92677.1 (Putative ABC transport system ATP-binding protein); SDG92710.1 (Putative ABC transport system permease protein); SDG92727.1 (MT0933-like antitoxin protein); SDG93912.1 (Putative ABC transport system permease protein); SDG93926.1 (Putative ABC transport system ATP-binding protein); SDG93947.1 (Tetratricopeptide repeat-containing protein); SDG93962.1 (Hypothetical protein); SDH01243.1 (Hypothetical protein); SDH01258.1 (Putative peptidoglycan binding domain-containing protein); SDH01284.1 (Putative ABC transport system ATP-binding protein); SDH01306.1 (Putative ABC transport system permease protein); SDH07061.1 (Putative ABC transport system ATP-binding protein); SDH07087.1 (Putative ABC transport system permease protein) -> Mixed, incl. ABC transporter, lipoprotein release, LolD-like, and FtsX-like permease family
SDF33387.1 (Putative ABC transport system ATP-binding protein); SDF33402.1 (Macrolide transport system ATP-binding/permease protein); SDF33431.1 (Putative ABC transport system permease protein); SDF77002.1 (2-polyprenyl-6-methoxyphenol hydroxylase); SDF77025.1 (Protein of unknown function); SDF77047.1 (Helix-turn-helix domain-containing protein); SDF77063.1 (Membrane fusion protein, macrolide-specific efflux system); SDF77080.1 (Putative ABC transport system ATP-binding protein); SDF77100.1 (Putative ABC transport system permease protein); SDF77117.1 (Hypothetical protein); SDF97173.1 (DNA-binding transcriptional regulator, MarR family); SDF97198.1 (Putative ABC transport system permease protein); SDF97231.1 (Putative ABC transport system ATP-binding protein); SDF97254.1 (Transcriptional regulator, TetR family); SDG09318.1 (Putative ABC transport system permease protein); SDG09338.1 (Putative ABC transport system ATP-binding protein); SDG09362.1 (Hypothetical protein); SDG21492.1 (Alpha/beta hydrolase fold); SDG21553.1 (Hypothetical protein); SDG21582.1 (Putative peptidoglycan binding domain-containing protein); SDG21594.1 (Putative ABC transport system ATP-binding protein); SDG21626.1 (Putative ABC transport system permease protein); SDG56617.1 (Putative ABC transport system permease protein); SDG56631.1 (Putative ABC transport system ATP-binding protein); SDG84553.1 (Putative ABC transport system permease protein); SDG84571.1 (Putative ABC transport system ATP-binding protein); SDG92617.1 (Hypothetical protein); SDG92643.1 (DNA-binding response regulator, NarL/FixJ family, contains REC and HTH); SDG92662.1 (Signal transduction histidine kinase); SDG92677.1 (Putative ABC transport system ATP-binding protein); SDG92710.1 (Putative ABC transport system permease protein); SDG92727.1 (MT0933-like antitoxin protein); SDG93912.1 (Putative ABC transport system permease protein); SDG93926.1 (Putative ABC transport system ATP-binding protein); SDG93947.1 (Tetratricopeptide repeat-containing protein); SDG93962.1 (Hypothetical protein); SDH01243.1 (Hypothetical protein); SDH01258.1 (Putative peptidoglycan binding domain-containing protein); SDH01284.1 (Putative ABC transport system ATP-binding protein); SDH01306.1 (Putative ABC transport system permease protein); SDH07061.1 (Putative ABC transport system ATP-binding protein); SDH07087.1 (Putative ABC transport system permease protein) -> Mixed, incl. ABC transporter, lipoprotein release, LolD-like, and FtsX-like permease family
SDF33387.1 (Putative ABC transport system ATP-binding protein); SDF33402.1 (Macrolide transport system ATP-binding/permease protein); SDF33431.1 (Putative ABC transport system permease protein); SDF77002.1 (2-polyprenyl-6-methoxyphenol hydroxylase); SDF77025.1 (Protein of unknown function); SDF77047.1 (Helix-turn-helix domain-containing protein); SDF77063.1 (Membrane fusion protein, macrolide-specific efflux system); SDF77080.1 (Putative ABC transport system ATP-binding protein); SDF77100.1 (Putative ABC transport system permease protein); SDF77117.1 (Hypothetical protein); SDF97173.1 (DNA-binding transcriptional regulator, MarR family); SDF97198.1 (Putative ABC transport system permease protein); SDF97231.1 (Putative ABC transport system ATP-binding protein); SDF97254.1 (Transcriptional regulator, TetR family); SDG09318.1 (Putative ABC transport system permease protein); SDG09338.1 (Putative ABC transport system ATP-binding protein); SDG09362.1 (Hypothetical protein); SDG21492.1 (Alpha/beta hydrolase fold); SDG21553.1 (Hypothetical protein); SDG21582.1 (Putative peptidoglycan binding domain-containing protein); SDG21594.1 (Putative ABC transport system ATP-binding protein); SDG21626.1 (Putative ABC transport system permease protein); SDG56617.1 (Putative ABC transport system permease protein); SDG56631.1 (Putative ABC transport system ATP-binding protein); SDG84553.1 (Putative ABC transport system permease protein); SDG84571.1 (Putative ABC transport system ATP-binding protein); SDG93912.1 (Putative ABC transport system permease protein); SDG93926.1 (Putative ABC transport system ATP-binding protein); SDG93947.1 (Tetratricopeptide repeat-containing protein); SDG93962.1 (Hypothetical protein); SDH01243.1 (Hypothetical protein); SDH01258.1 (Putative peptidoglycan binding domain-containing protein); SDH01284.1 (Putative ABC transport system ATP-binding protein); SDH01306.1 (Putative ABC transport system permease protein); SDH07061.1 (Putative ABC transport system ATP-binding protein); SDH07087.1 (Putative ABC transport system permease protein) -> Mixed, incl. ABC transporter, lipoprotein release, LolD-like, and FtsX-like permease family
SDF33387.1 (Putative ABC transport system ATP-binding protein); SDF33402.1 (Macrolide transport system ATP-binding/permease protein); SDF33431.1 (Putative ABC transport system permease protein); SDF77002.1 (2-polyprenyl-6-methoxyphenol hydroxylase); SDF77025.1 (Protein of unknown function); SDF77047.1 (Helix-turn-helix domain-containing protein); SDF77063.1 (Membrane fusion protein, macrolide-specific efflux system); SDF77080.1 (Putative ABC transport system ATP-binding protein); SDF77100.1 (Putative ABC transport system permease protein); SDF77117.1 (Hypothetical protein); SDG09318.1 (Putative ABC transport system permease protein); SDG09338.1 (Putative ABC transport system ATP-binding protein); SDG09362.1 (Hypothetical protein); SDG21492.1 (Alpha/beta hydrolase fold); SDG21553.1 (Hypothetical protein); SDG21582.1 (Putative peptidoglycan binding domain-containing protein); SDG21594.1 (Putative ABC transport system ATP-binding protein); SDG21626.1 (Putative ABC transport system permease protein); SDG56617.1 (Putative ABC transport system permease protein); SDG56631.1 (Putative ABC transport system ATP-binding protein); SDG84553.1 (Putative ABC transport system permease protein); SDG84571.1 (Putative ABC transport system ATP-binding protein); SDH01243.1 (Hypothetical protein); SDH01258.1 (Putative peptidoglycan binding domain-containing protein); SDH01284.1 (Putative ABC transport system ATP-binding protein); SDH01306.1 (Putative ABC transport system permease protein); SDH07061.1 (Putative ABC transport system ATP-binding protein); SDH07087.1 (Putative ABC transport system permease protein) -> Mixed, incl. ABC transporter, lipoprotein release, LolD-like, and FtsX-like permease family
SDF33387.1 (Putative ABC transport system ATP-binding protein); SDF33402.1 (Macrolide transport system ATP-binding/permease protein); SDF33431.1 (Putative ABC transport system permease protein); SDG09318.1 (Putative ABC transport system permease protein); SDG09338.1 (Putative ABC transport system ATP-binding protein); SDG09362.1 (Hypothetical protein); SDG21492.1 (Alpha/beta hydrolase fold); SDG21553.1 (Hypothetical protein); SDG21582.1 (Putative peptidoglycan binding domain-containing protein); SDG21594.1 (Putative ABC transport system ATP-binding protein); SDG21626.1 (Putative ABC transport system permease protein); SDG56617.1 (Putative ABC transport system permease protein); SDG56631.1 (Putative ABC transport system ATP-binding protein); SDG84553.1 (Putative ABC transport system permease protein); SDG84571.1 (Putative ABC transport system ATP-binding protein); SDH01243.1 (Hypothetical protein); SDH01258.1 (Putative peptidoglycan binding domain-containing protein); SDH01284.1 (Putative ABC transport system ATP-binding protein); SDH01306.1 (Putative ABC transport system permease protein); SDH07061.1 (Putative ABC transport system ATP-binding protein); SDH07087.1 (Putative ABC transport system permease protein) -> ABC transporter, lipoprotein release, LolD-like, and FtsX-like permease family
SDF33387.1 (Putative ABC transport system ATP-binding protein); SDF33402.1 (Macrolide transport system ATP-binding/permease protein); SDF33431.1 (Putative ABC transport system permease protein); SDG09318.1 (Putative ABC transport system permease protein); SDG09338.1 (Putative ABC transport system ATP-binding protein); SDG09362.1 (Hypothetical protein); SDG56617.1 (Putative ABC transport system permease protein); SDG56631.1 (Putative ABC transport system ATP-binding protein); SDG84553.1 (Putative ABC transport system permease protein); SDG84571.1 (Putative ABC transport system ATP-binding protein); SDH01243.1 (Hypothetical protein); SDH01258.1 (Putative peptidoglycan binding domain-containing protein); SDH01284.1 (Putative ABC transport system ATP-binding protein); SDH01306.1 (Putative ABC transport system permease protein); SDH07061.1 (Putative ABC transport system ATP-binding protein); SDH07087.1 (Putative ABC transport system permease protein) -> ABC transporter, lipoprotein release, LolD-like, and FtsX-like permease family
SDF33387.1 (Putative ABC transport system ATP-binding protein); SDF33402.1 (Macrolide transport system ATP-binding/permease protein); SDF33431.1 (Putative ABC transport system permease protein); SDG09318.1 (Putative ABC transport system permease protein); SDG09338.1 (Putative ABC transport system ATP-binding protein); SDG09362.1 (Hypothetical protein); SDG56617.1 (Putative ABC transport system permease protein); SDG56631.1 (Putative ABC transport system ATP-binding protein); SDG84553.1 (Putative ABC transport system permease protein); SDG84571.1 (Putative ABC transport system ATP-binding protein) -> ABC transporter, lipoprotein release, LolD-like, and FtsX-like permease family
SDG09318.1 (Putative ABC transport system permease protein); SDG09338.1 (Putative ABC transport system ATP-binding protein); SDG09362.1 (Hypothetical protein); SDG56617.1 (Putative ABC transport system permease protein); SDG56631.1 (Putative ABC transport system ATP-binding protein) -> Membrane component of ABC transporter, predicted, and MacB, ATP-binding domain
SDF40897.1 (Helix-turn-helix domain-containing protein); SDF40914.1 (Helix-turn-helix domain-containing protein); SDF40938.1 (Short-chain dehydrogenase); SDF40953.1 (NADP-dependent 3-hydroxy acid dehydrogenase YdfG); SDG46664.1 (Helix-turn-helix domain-containing protein); SDG46685.1 (NADP-dependent 3-hydroxy acid dehydrogenase YdfG) -> Clavulanic acid biosynthesis, and MmyB-like transcription regulator ligand binding
SDG21492.1 (Alpha/beta hydrolase fold); SDG21553.1 (Hypothetical protein); SDG21582.1 (Putative peptidoglycan binding domain-containing protein); SDG21594.1 (Putative ABC transport system ATP-binding protein); SDG21626.1 (Putative ABC transport system permease protein) -> Mixed, incl. Peptidoglycan binding-like, and MacB-like periplasmic core domain
SDF77002.1 (2-polyprenyl-6-methoxyphenol hydroxylase); SDF77025.1 (Protein of unknown function); SDF77047.1 (Helix-turn-helix domain-containing protein); SDF77063.1 (Membrane fusion protein, macrolide-specific efflux system); SDF77080.1 (Putative ABC transport system ATP-binding protein); SDF77100.1 (Putative ABC transport system permease protein); SDF77117.1 (Hypothetical protein) -> Mixed, incl. Biotin-lipoyl like, and MacB-like periplasmic core domain
SDG92617.1 (Hypothetical protein); SDG92643.1 (DNA-binding response regulator, NarL/FixJ family, contains REC and HTH); SDG92662.1 (Signal transduction histidine kinase); SDG92677.1 (Putative ABC transport system ATP-binding protein); SDG92710.1 (Putative ABC transport system permease protein); SDG92727.1 (MT0933-like antitoxin protein) -> Mixed, incl. Antitoxin Rv0909/MT0933, and FtsX-like permease family
SDF76246.1 (Acyl-homoserine-lactone acylase); SDF76251.1 (Putative ABC transport system permease protein); SDF76276.1 (Putative ABC transport system ATP-binding protein); SDF76289.1 (Histidine kinase); SDF76314.1 (DNA-binding response regulator, NarL/FixJ family, contains REC and HTH); SDF81949.1 (Beta-lactamase class A) -> Mixed, incl. Penicillin and cephalosporin biosynthesis, and MacB-like periplasmic core domain
SDF31493.1 (Protein of unknown function); SDF31518.1 (Hypothetical protein); SDF61630.1 (CGNR zinc finger domain-containing protein); SDF61647.1 (DNA-binding transcriptional regulator, PadR family); SDF61663.1 (Putative ABC transport system ATP-binding protein); SDF61682.1 (FtsX-like permease family protein); SDF92404.1 (Protein of unknown function); SDF93816.1 (Hypothetical protein) -> Mixed, incl. Domain of unknown function (DUF4240), and CGNR zinc finger
SDF46420.1 (Polar amino acid transport system substrate-binding protein); SDF46445.1 (Polar amino acid transport system permease protein); SDF46459.1 (Polar amino acid transport system ATP-binding protein); SDF46481.1 (Poly-gamma-glutamate synthesis protein (capsule biosynthesis protein)); SDF61259.1 (Glutamate transport system substrate-binding protein); SDF55967.1 (Polar amino acid transport system ATP-binding protein); SDF55990.1 (Polar amino acid transport system permease protein); SDF56011.1 (Polar amino acid transport system substrate-binding protein); SDF76793.1 (Polar amino acid transport system substrate-binding protein); SDF76810.1 (Polar amino acid transport system ATP-binding protein); SDF76831.1 (Polar amino acid transport system permease protein); SDG46463.1 (ABC-type branched-chain amino acid transport system, substrate-binding); SDG46970.1 (Polar amino acid transport system substrate-binding protein); SDG46987.1 (Polar amino acid transport system permease protein); SDG47016.1 (Polar amino acid transport system ATP-binding protein); SDG47031.1 (Predicted transcriptional regulator YheO, contains PAS and DNA-binding); SDG43494.1 (Branched-chain amino acid transport system ATP-binding protein); SDG43511.1 (Branched-chain amino acid transport system ATP-binding protein); SDG43543.1 (Long-chain acyl-CoA synthetase); SDG43576.1 (Branched-chain amino acid transport system permease protein); SDG43595.1 (Branched-chain amino acid transport system permease protein); SDG43611.1 (ABC-type branched-chain amino acid transport system, substrate-binding); SDG66711.1 (Cystine transport system permease protein); SDG66728.1 (Cystine transport system ATP-binding protein); SDG64714.1 (Urea transport system substrate-binding protein); SDG64732.1 (Urea transport system permease protein); SDG64747.1 (Urea transport system permease protein); SDG64765.1 (Urea transport system ATP-binding protein); SDG64778.1 (Urea transport system ATP-binding protein); SDG65739.1 (Polar amino acid transport system ATP-binding protein); SDG65758.1 (Polar amino acid transport system permease protein); SDG65770.1 (Polar amino acid transport system permease protein); SDG65790.1 (Polar amino acid transport system substrate-binding protein); SDG92223.1 (Branched-chain amino acid transport system ATP-binding protein); SDG92250.1 (Branched-chain amino acid transport system ATP-binding protein); SDG92271.1 (Branched-chain amino acid transport system permease protein); SDG92289.1 (Branched-chain amino acid transport system permease protein); SDG92310.1 (Branched-chain amino acid transport system substrate-binding protein); SDH01344.1 (DNA-binding response regulator, NarL/FixJ family, contains REC and HTH); SDH01364.1 (Signal transduction histidine kinase); SDH01381.1 (ABC-2 type transport system permease protein); SDH01404.1 (ABC-2 type transport system ATP-binding protein); ureA (Urease subunit gamma/beta); ureC (Urease subunit alpha); SDH01464.1 (Urease accessory protein); ureG (Urease accessory protein); ureD (Urease accessory protein); SDH04334.1 (Branched-chain amino acid transport system ATP-binding protein); SDH04357.1 (Branched-chain amino acid transport system ATP-binding protein); SDH04378.1 (Branched-chain amino acid transport system permease protein); SDH04400.1 (ABC-type branched-chain amino acid transport system, substrate-binding); SDH12435.1 (Glutamate transport system permease protein); SDH12456.1 (Glutamate transport system permease protein); SDH12467.1 (Glutamate transport system substrate-binding protein); SDH12490.1 (Amino acid ABC transporter ATP-binding protein, PAAT family); SDH13366.1 (Glutamate transport system substrate-binding protein) -> Amino acid transport, and Solute-binding protein family 3/N-terminal domain of MltF
